Riboflavin biosynthesis in Magnetospirillum aberrantis SpK

Class: Cofactor biosynthesis. Proteins placed by automatic annotation (unreviewed entries).

Sub-pathway: 2-hydroxy-3-oxobutyl phosphate from D-ribulose 5-phosphate
Step 1 of 1: 3,4-dihydroxy-2-butanone-4-phosphate synthase (EC 4.1.99.12). Genes: ribB (G4223_02360, A0A7C9QS53), ribB (G4223_07330, A0A7C9QTU1)
  D-ribulose 5-phosphate = (2S)-2-hydroxy-3-oxobutyl phosphate + formate + H(+) [RHEA:18457]

Sub-pathway: 5-amino-6-(D-ribitylamino)uracil from GTP
Step 1 of 4: GTP cyclohydrolase II (EC 3.5.4.25). Genes: ribA (G4223_00105, A0A7C9QRJ5)
  GTP + 4 H2O = 2,5-diamino-6-hydroxy-4-(5-phosphoribosylamino)-pyrimidine + formate + 2 phosphate + 3 H(+) [RHEA:23704]
Step 2 of 4: diaminohydroxyphosphoribosylaminopyrimidine deaminase (EC 3.5.4.26); 5-amino-6-(5-phosphoribosylamino)uracil reductase (EC 1.1.1.193). Genes: ribD (G4223_07340, A0A7C9QTR8)
  2,5-diamino-6-hydroxy-4-(5-phosphoribosylamino)-pyrimidine + H2O + H(+) = 5-amino-6-(5-phospho-D-ribosylamino)uracil + NH4(+) [RHEA:21868]
  5-amino-6-(5-phospho-D-ribitylamino)uracil + NADP(+) = 5-amino-6-(5-phospho-D-ribosylamino)uracil + NADPH + H(+) [RHEA:17845]

Sub-pathway: riboflavin from 2-hydroxy-3-oxobutyl phosphate and 5-amino-6-(D-ribitylamino)uracil
Step 1 of 2: 6,7-dimethyl-8-ribityllumazine synthase (EC 2.5.1.78). Genes: ribH (G4223_07325, A0A7C9QSY8)
  (2S)-2-hydroxy-3-oxobutyl phosphate + 5-amino-6-(D-ribitylamino)uracil = 6,7-dimethyl-8-(1-D-ribityl)lumazine + phosphate + 2 H2O + H(+) [RHEA:26152]
